Organism: Halomonas chromatireducens. Proteins placed by automatic annotation (unreviewed entries).

Sub-pathway: xanthine from guanine
Step 1 of 1: guanine deaminase (EC 3.5.4.3). Genes: guaD (LOKO_01558, A0A0X8HDI3)
  guanine + H2O + H(+) = xanthine + NH4(+) [RHEA:14665]

Pathway: guanine degradation (purine metabolism) in Halomonas chromatireducens.
